Organism: Rhodococcus ruber BKS 20-38. Proteins placed by automatic annotation (unreviewed entries).

Sub-pathway: S-adenosyl-L-methionine from L-methionine
Step 1 of 1: methionine adenosyltransferase (EC 2.5.1.6). Genes: metK (G352_06538, M2XY05)
  L-methionine + ATP + H2O = S-adenosyl-L-methionine + phosphate + diphosphate [RHEA:21080]

Pathway: S-adenosyl-L-methionine biosynthesis (amino-acid biosynthesis) in Rhodococcus ruber BKS 20-38.
